evm.TU.supercontig_27.185 targets
Carica papaya, PlantRegMap

Method: promoter motif matches that lie in conserved elements or pass the FunTFBS conservation filter

Targets with a functional binding site (FunTFBS) (4):
evm.TU.supercontig_1.410, evm.TU.supercontig_107.89, evm.TU.supercontig_115.41, evm.TU.supercontig_62.6

Targets with a motif in a conserved element (30):
evm.TU.supercontig_1142.2, evm.TU.supercontig_117.53, evm.TU.supercontig_129.32, evm.TU.supercontig_169.11, evm.TU.supercontig_1750.2, evm.TU.supercontig_1815.1, evm.TU.supercontig_185.9, evm.TU.supercontig_2.126, evm.TU.supercontig_2.372, evm.TU.supercontig_209.27, evm.TU.supercontig_21.112, evm.TU.supercontig_22.47, evm.TU.supercontig_259.3, evm.TU.supercontig_274.2, evm.TU.supercontig_327.5, evm.TU.supercontig_34.208, evm.TU.supercontig_44.113, evm.TU.supercontig_46.160, evm.TU.supercontig_48.45, evm.TU.supercontig_49.20, evm.TU.supercontig_5.343, evm.TU.supercontig_5.344, evm.TU.supercontig_52.115, evm.TU.supercontig_55.86, evm.TU.supercontig_70.105,
evm.TU.supercontig_71.28, evm.TU.supercontig_76.56, evm.TU.supercontig_79.11, evm.TU.supercontig_81.99, evm.TU.supercontig_84.29
